A KEGG organism pathway
Organism: Algimonas porphyrae (Prokaryotes > Bacteria > Alphaproteobacteria > Algimonas)
The steps and any description are KEGG's general ones. This genome's genes are matched to them by orthology.
Only part of this genome's gene assignments is listed here.

Reactions
- Crotonoyl-CoA => (S)-3-Hydroxybutanoyl-CoA. (S)-3-Hydroxybutanoyl-CoA <=> Crotonoyl-CoA + H2O (R03026, EC 4.2.1.17). Catalysed by enoyl-CoA hydratase: AB6B39_15385.
- Thiobenzamide => Thiobenzamide S-oxide. Thiobenzamide + Oxygen + NADPH + H+ <=> Thiobenzamide S-oxide + NADP+ + H2O (R07836, EC 1.14.13.-). Catalysed by monooxygenase: AB6B39_11525.
- Thiobenzamide S-oxide => Thiobenzamide S,S-dioxide. Thiobenzamide S-oxide + NADPH + H+ + Oxygen <=> Thiobenzamide S,S-dioxide + NADP+ + H2O (R07837, EC 1.14.13.-). Catalysed by monooxygenase: AB6B39_11525.
- Benzamide => Benzoate. Benzamide + H2O <=> Benzoate + Ammonia (R05590, EC 3.5.1.4). Catalysed by amidase: AB6B39_02170.

This pathway is Aminobenzoate degradation - Algimonas porphyrae.
KEGG pathway apop00627
Class: Metabolism > Xenobiotics biodegradation and metabolism
